Phosphatidylcholine biosynthesis in Dichanthelium oligosanthes

Class: Phospholipid metabolism. Proteins placed by automatic annotation (unreviewed entries).

Member: phosphatidyl-N-methylethanolamine N-methyltransferase (EC 2.1.1.71). Genes: BAE44_0011823 (A0A1E5VPY3)
  a 1,2-diacyl-sn-glycero-3-phospho-N-methylethanolamine + S-adenosyl-L-methionine = a 1,2-diacyl-sn-glycero-3-phospho-N,N-dimethylethanolamine + S-adenosyl-L-homocysteine + H(+) [RHEA:32735]
  a 1,2-diacyl-sn-glycero-3-phospho-N,N-dimethylethanolamine + S-adenosyl-L-methionine = a 1,2-diacyl-sn-glycero-3-phosphocholine + S-adenosyl-L-homocysteine + H(+) [RHEA:32739]
